Organism: Brassica rapa
Source: MapMan bin assignment (PLAZA 5.0)

Genes assigned to this bin (2):
- BraA07t31963Z
- BraA06t24394Z

MapMan bin: Nucleotide metabolism > purines > GMP biosynthesis > IMP dehydrogenase (IMPDH)
Identifier: 6.1.2.2
Parent bin: Nucleotide metabolism > purines > GMP biosynthesis
